One subsystem of EMBL GEMs Mycobacterium shinjukuense CCUG 53584, a genome-scale metabolic model of Mycobacterium shinjukuense CCUG 53584: 9 reactions and 11 genes.
The model file names no subsystems; reactions are grouped by the subsystem or pathway that their identifiers have in BiGG, VMH, KEGG or MetaCyc, so a group may be only a fragment of its pathway.

1. D-serine dehydrogenase
   NADP+ + D-Serine <=> 2-Aminomalonate semialdehyde + H+ + NADPH  (cytosol)
   Genes: WP_083046635.1

2. L-serine dehydrogenase, EC 1.1.1.276
   NADP+ + L-Serine <=> 2-Aminomalonate semialdehyde + H+ + NADPH  (cytosol)
   Genes: WP_083046635.1 or WP_083050304.1

3. Phosphoglycerate dehydrogenase, EC 1.1.1.95
   3-Phospho-D-glycerate + NAD+ => 3-Phosphohydroxypyruvate + H+ + NADH  (cytosol)
   Genes: WP_083045910.1 or WP_083046834.1

4. Phosphoserine transaminase, EC 2.6.1.52
   3-Phosphohydroxypyruvate + L-Glutamate => 2-Oxoglutarate + O-Phospho-L-serine  (cytosol)
   Genes: WP_083051177.1

5. Phosphoserine phosphatase (L-serine), EC 3.1.3.3
   H2O + O-Phospho-L-serine => Phosphate + L-Serine  (cytosol)
   Genes: WP_083046654.1 or WP_083049554.1

6. Glycine hydroxymethyltransferase, reversible, EC 2.1.2.1
   L-Serine + 5,6,7,8-Tetrahydrofolate <=> Glycine + H2O + 5,10-Methylenetetrahydrofolate  (cytosol)
   Genes: WP_083048265.1 or WP_083051363.1

7. L-serine deaminase, EC 4.3.1.19
   L-Serine => Ammonium + Pyruvate  (cytosol)
   Genes: WP_083048194.1

8. Sarcosine oxidase, EC 1.5.3.1
   H2O + O2 + Sarcosine => Formaldehyde + Glycine + Hydrogen peroxide  (cytosol)
   Genes: WP_083048531.1

9. D-serine deaminase, EC 4.3.1.18
   D-Serine => Ammonium + Pyruvate  (cytosol)
   Genes: WP_083048194.1

Subsystem: Glycine and Serine Metabolism